One subsystem of AGORA2 Lactobacillus fermentum F 6, a genome-scale metabolic model of Lactobacillus fermentum F 6, version 2.01: 3 reactions and 9 genes.
Reactions are grouped by the subsystem they have in other AGORA2 strains.

1. Biotin-amide amidohydrolase
   Biotin amide + H2O ⇌ Biotin + Ammonium  (cytoplasm)
   Genes: LBFF_RS04315 or LBFF_RS00290 or LBFF_RS05655

2. biotin-carboxyl-carrier-protein:carbon-dioxide ligase (ADP-forming)
   Holocarboxylase (biotin covalent bound to Lys residue of apoC) + ATP + Bicarbonate → ADP + Carboxybiotin-carboxyl-carrier protein + H+ + phosphate  (cytoplasm)
   Genes: ((LBFF_RS01745 or LBFF_RS08940) and unknown gene and (LBFF_RS01755 or LBFF_RS08945) and LBFF_RS01780) or WP_015638497.1

3. Biotinidase (Biotin), EC 3.5.1.12
   Biocytin + H2O → Biotin + L-lysine  (cytoplasm)
   Genes: LBFF_RS04315 or LBFF_RS05655 or LBFF_RS00290

Subsystem: Biotin metabolism